Organism: Polymorphum gilvum SL003B-26A1, genome GCF_000192745.1 (Alphaproteobacteria); 7 of 13 orthologous groups of one pathway present.

- PanB, Ketopantoate hydroxymethyltransferase (COG0413; EC 2.1.2.11): SL003B_RS21135 (WP_041376371.1, 269 aa)
- GadA, Aspartate 1-decarboxylase (COG0076; EC 4.1.1.11): SL003B_RS18120 (WP_013654322.1, 471 aa)
- PanC, Pantothenate synthetase (pantoate--beta-alanine ligase, AMP-forming) (COG0414; EC 6.3.2.1): SL003B_RS09220 (WP_013652565.1, 286 aa)
- CoaA, Pantothenate kinase (COG1072; EC 2.7.1.33): SL003B_RS00085 (WP_013650778.1, 321 aa)
- CoaBC, Phosphopantothenoylcysteine synthetase (COG0452; EC 4.1.1.36;EC 6.3.2.5): SL003B_RS00210 (WP_013650803.1, 402 aa)
- CoaD, Phosphopantetheine adenylyltransferase (COG0669; EC 2.7.7.3): SL003B_RS11230 (WP_013652964.1, 168 aa)
- CoaE, Dephospho-CoA kinase (COG0237; EC 2.7.1.24): SL003B_RS00350 (WP_013650831.1, 195 aa)
Not found in this genome: PanE (COG1893), PanD (COG0853), aPPS (COG1701), PanK (COG5146), PoK (COG1829), CAB4 (COG1019)

Pathway or system: Pantothenate/CoA biosynthesis.
